L-valine biosynthesis in Psychrobacter sanguinis

Class: Amino-acid biosynthesis. Proteins placed by automatic annotation (unreviewed entries).

Sub-pathway: L-valine from pyruvate
Step 1 of 4: acetolactate synthase (EC 2.2.1.6). Genes: GB996_00185 (A0A844LWG8), ilvN (GB996_00180, A0A844LXQ5)
  2 pyruvate + H(+) = (2S)-2-acetolactate + CO2 [RHEA:25249]
Step 2 of 4: ketol-acid reductoisomerase (NADP(+)) (EC 1.1.1.86); ketol-acid reductoisomerase [NAD(P)(+)] (EC 1.1.1.383). Genes: ilvC (GB996_00175, A0A844LVW4)
  (2R)-2,3-dihydroxy-3-methylbutanoate + NADP(+) = (2S)-2-acetolactate + NADPH + H(+) [RHEA:22068]
  (2R,3R)-2,3-dihydroxy-3-methylpentanoate + NADP(+) = (S)-2-ethyl-2-hydroxy-3-oxobutanoate + NADPH + H(+) [RHEA:13493]
Step 3 of 4: dihydroxy-acid dehydratase (EC 4.2.1.9). Genes: ilvD (GB996_08190, A0A844M1F8)
  (2R)-2,3-dihydroxy-3-methylbutanoate = 3-methyl-2-oxobutanoate + H2O [RHEA:24809]
  (2R,3R)-2,3-dihydroxy-3-methylpentanoate = (S)-3-methyl-2-oxopentanoate + H2O [RHEA:27694]
Step 4 of 4: branched-chain-amino-acid transaminase (EC 2.6.1.42). Genes: ilvE (GB996_03340, A0A844LYT4)
  L-leucine + 2-oxoglutarate = 4-methyl-2-oxopentanoate + L-glutamate [RHEA:18321]
  L-valine + 2-oxoglutarate = 3-methyl-2-oxobutanoate + L-glutamate [RHEA:24813]
  L-isoleucine + 2-oxoglutarate = (S)-3-methyl-2-oxopentanoate + L-glutamate [RHEA:24801]
